EMBL GEMs Thermovenabulum gondwanense R270: Aromatic Compound degradation
Organism: Thermovenabulum gondwanense R270
3 reactions and 1 gene.
The model file names no subsystems; reactions are grouped by the subsystem or pathway that their identifiers have in BiGG, VMH, KEGG or MetaCyc, so a group may be only a fragment of its pathway.

reaction | equation | compartment | EC | gene rule | PMID
BCOALIG: Benzoate CoA ligase | ATP + Coenzyme A + 4 H+ + Benzoate => AMP + Diphosphate + Benzoyl-CoA | cytosol | 6.2.1.25 | - | -
SUCBZT1: Succinyl:benzoate CoA transferase | 4 H+ + Succinyl-CoA + Benzoate <=> Succinate + Benzoyl-CoA | cytosol | - | WP_068748740.1 | -
SUCBZT2: Succinyl:4-hydroxybenzoate CoA transferase | 4-Hydroxybenzoate + Succinyl-CoA <=> Succinate + 4 hydroxybenoyl CoA | cytosol | - | WP_068748740.1 | -